Propanoate metabolism - Alkalihalobacillus phoenicis
KEGG pathway aphe00640
Organism: Alkalihalobacillus phoenicis (Prokaryotes > Bacteria > Bacilli > Alkalihalobacillus)
Projected from a reference pathway through KEGG orthologs, so not all of it need apply to this organism.
Only part of this genome's gene assignments is listed here.
Class: Metabolism > Carbohydrate metabolism

[Reactions]
Oxaloacetate + Propanoyl-CoA <=> 2-Methylcitrate. 2-Methylcitrate + CoA <=> Propanoyl-CoA + Oxaloacetate + H2O (R00931, EC 2.3.3.5). Catalysed by 2-methylcitrate synthase: citZ (AA0017_02265).
(2S,3R)-3-Hydroxybutane-1,2,3-tricarboxylate <=> Succinate. (2S,3R)-3-Hydroxybutane-1,2,3-tricarboxylate <=> Pyruvate + Succinate (R00409, EC 4.1.3.30). Catalysed by isocitrate/methylisocitrate lyase: aceA (AA0017_06930); methylisocitrate lyase: prpB (AA0017_06835).
Propanoyl-CoA <=> Propionyladenylate. Propionyladenylate + CoA <=> AMP + Propanoyl-CoA (R00926, EC 6.2.1.1). Catalysed by acetyl-CoA synthetase: acsA (AA0017_01990).
Propionyladenylate <=> Propanoate. ATP + Propanoate <=> Diphosphate + Propionyladenylate (R01354, EC 6.2.1.1). Catalysed by acetyl-CoA synthetase: acsA.
Propanoyl phosphate <=> Propanoyl-CoA. Propanoyl-CoA + Orthophosphate <=> Propanoyl phosphate + CoA (R00921, EC 2.3.1.8). Catalysed by phosphate acetyltransferase: pta (AA0017_21290).
Enzyme N6-(dihydrolipoyl)lysine => Enzyme N6-(lipoyl)lysine. Enzyme N6-(dihydrolipoyl)lysine + NAD+ <=> Enzyme N6-(lipoyl)lysine + NADH + H+ (R07618, EC 1.8.1.4). Catalysed by dihydrolipoyl dehydrogenase: lpdA (AA0017_04770).
Acetyl-CoA => Malonyl-CoA. ATP + Acetyl-CoA + HCO3- <=> ADP + Orthophosphate + Malonyl-CoA (R00742, EC 6.4.1.2). Catalysed by acetyl-CoA carboxylase, biotin carboxylase subunit: accC (AA0017_04200); acetyl-CoA carboxylase carboxyl transferase subunit beta: accD (AA0017_02235).
Succinate <=> Succinyl-CoA. ATP + Succinate + CoA <=> ADP + Orthophosphate + Succinyl-CoA (R00405, EC 6.2.1.5). Catalysed by succinyl-CoA synthetase alpha subunit: sucD (AA0017_10490); succinyl-CoA synthetase beta subunit: sucC (AA0017_10495).

[Modules complete in this genome]
Methylcitrate cycle (M00982)
